Urate degradation in Vreelandella nanhaiensis

Class: Purine metabolism. Proteins placed by automatic annotation (unreviewed entries).

Sub-pathway: (S)-allantoin from urate
Step 3 of 3: 2-oxo-4-hydroxy-4-carboxy-5-ureidoimidazoline decarboxylase (EC 4.1.1.97). Genes: uraD (ELY38_05170, A0A3S0XZ61)
  5-hydroxy-2-oxo-4-ureido-2,5-dihydro-1H-imidazole-5-carboxylate + H(+) = (S)-allantoin + CO2 [RHEA:26301]
